Peptidoglycan biosynthesis in Aphanothece hegewaldii CCALA 016

Class: Cell wall biogenesis. Proteins placed by automatic annotation (unreviewed entries).

Member: D-alanine--D-alanine ligase (EC 6.3.2.4). Genes: ddl (C7H19_13760, A0A2T1LWP2)
  2 D-alanine + ATP = D-alanyl-D-alanine + ADP + phosphate + H(+) [RHEA:11224]
Member: UDP-N-acetylmuramate dehydrogenase (EC 1.3.1.98). Genes: murB (C7H19_06830, A0A2T1M0K0)
  UDP-N-acetyl-alpha-D-muramate + NADP(+) = UDP-N-acetyl-3-O-(1-carboxyvinyl)-alpha-D-glucosamine + NADPH + H(+) [RHEA:12248]
Member: glutamate racemase (EC 5.1.1.3). Genes: murI (C7H19_00095, A0A2T1M330)
  L-glutamate = D-glutamate [RHEA:12813]
Member: UDP-N-acetylmuramoyl-L-alanine--D-glutamate ligase (EC 6.3.2.9). Genes: murD (C7H19_02375, A0A2T1M2F5)
  UDP-N-acetyl-alpha-D-muramoyl-L-alanine + D-glutamate + ATP = UDP-N-acetyl-alpha-D-muramoyl-L-alanyl-D-glutamate + ADP + phosphate + H(+) [RHEA:16429]
Member: UDP-N-acetylglucosamine 1-carboxyvinyltransferase (EC 2.5.1.7). Genes: murA (C7H19_05630, A0A2T1M1B5)
  phosphoenolpyruvate + UDP-N-acetyl-alpha-D-glucosamine = UDP-N-acetyl-3-O-(1-carboxyvinyl)-alpha-D-glucosamine + phosphate [RHEA:18681]
Member: UDP-N-acetylmuramate--L-alanine ligase (EC 6.3.2.8). Genes: murC (C7H19_06835, A0A2T1M0J4)
  UDP-N-acetyl-alpha-D-muramate + L-alanine + ATP = UDP-N-acetyl-alpha-D-muramoyl-L-alanine + ADP + phosphate + H(+) [RHEA:23372]
Member: UDP-N-acetylmuramoyl-L-alanyl-D-glutamate--2,6-diaminopimelate ligase (EC 6.3.2.13). Genes: murE (C7H19_00375, A0A2T1M3E9)
  UDP-N-acetyl-alpha-D-muramoyl-L-alanyl-D-glutamate + meso-2,6-diaminopimelate + ATP = UDP-N-acetyl-alpha-D-muramoyl-L-alanyl-gamma-D-glutamyl-meso-2,6-diaminopimelate + ADP + phosphate + H(+) [RHEA:23676]
Member: peptidoglycan glycosyltransferase (EC 2.4.99.28). Genes: rodA (C7H19_09330, A0A2T1LZA8)
  [GlcNAc-(1->4)-Mur2Ac(oyl-L-Ala-gamma-D-Glu-L-Lys-D-Ala-D-Ala)](n)-di-trans,octa-cis-undecaprenyl diphosphate + beta-D-GlcNAc-(1->4)-Mur2Ac(oyl-L-Ala-gamma-D-Glu-L-Lys-D-Ala-D-Ala)-di-trans,octa-cis-undecaprenyl diphosphate = [GlcNAc-(1->4)-Mur2Ac(oyl-L-Ala-gamma-D-Glu-L-Lys-D-Ala-D-Ala)](n+1)-di-trans,octa-cis-undecaprenyl diphosphate + di-trans,octa-cis-undecaprenyl diphosphate + H(+) [RHEA:23708]
Member: UDP-N-acetylmuramoyl-tripeptide--D-alanyl-D-alanine ligase (EC 6.3.2.10). Genes: murF (C7H19_05475, A0A2T1M181)
  D-alanyl-D-alanine + UDP-N-acetyl-alpha-D-muramoyl-L-alanyl-gamma-D-glutamyl-meso-2,6-diaminopimelate + ATP = UDP-N-acetyl-alpha-D-muramoyl-L-alanyl-gamma-D-glutamyl-meso-2,6-diaminopimeloyl-D-alanyl-D-alanine + ADP + phosphate + H(+) [RHEA:28374]
Member: phospho-N-acetylmuramoyl-pentapeptide-transferase (EC 2.7.8.13). Genes: mraY (C7H19_11975, A0A2T1LXN3)
  UDP-N-acetyl-alpha-D-muramoyl-L-alanyl-gamma-D-glutamyl-meso-2,6-diaminopimeloyl-D-alanyl-D-alanine + di-trans,octa-cis-undecaprenyl phosphate = di-trans,octa-cis-undecaprenyl diphospho-N-acetyl-alpha-D-muramoyl-L-alanyl-D-glutamyl-meso-2,6-diaminopimeloyl-D-alanyl-D-alanine + UMP [RHEA:28386]
Member: undecaprenyldiphospho-muramoylpentapeptide beta-N-acetylglucosaminyltransferase (EC 2.4.1.227). Genes: murG (C7H19_11345, A0A2T1LY39)
  di-trans,octa-cis-undecaprenyl diphospho-N-acetyl-alpha-D-muramoyl-L-alanyl-D-glutamyl-meso-2,6-diaminopimeloyl-D-alanyl-D-alanine + UDP-N-acetyl-alpha-D-glucosamine = di-trans,octa-cis-undecaprenyl diphospho-[N-acetyl-alpha-D-glucosaminyl-(1->4)]-N-acetyl-alpha-D-muramoyl-L-alanyl-D-glutamyl-meso-2,6-diaminopimeloyl-D-alanyl-D-alanine + UDP + H(+) [RHEA:31227]
Member: lipid II isoglutaminyl synthase (glutamine-hydrolyzing) (EC 6.3.5.13); glutaminase (EC 3.5.1.2). Genes: gatD (C7H19_20440, A0A2T1LSY9)
  beta-D-GlcNAc-(1->4)-Mur2Ac(oyl-L-Ala-gamma-D-Glu-L-Lys-D-Ala-D-Ala)-di-trans,octa-cis-undecaprenyl diphosphate + L-glutamine + ATP + H2O = beta-D-GlcNAc-(1->4)-Mur2Ac(oyl-L-Ala-D-isoglutaminyl-L-Lys-D-Ala-D-Ala)-di-trans,octa-cis-undecaprenyl diphosphate + L-glutamate + ADP + phosphate + H(+) [RHEA:57928]
  L-glutamine + H2O = L-glutamate + NH4(+) [RHEA:15889]
Member: lipid II isoglutaminyl synthase (glutamine-hydrolyzing) (EC 6.3.5.13). Genes: murT (C7H19_20435, A0A2T1LSW8)
  beta-D-GlcNAc-(1->4)-Mur2Ac(oyl-L-Ala-gamma-D-Glu-L-Lys-D-Ala-D-Ala)-di-trans,octa-cis-undecaprenyl diphosphate + L-glutamine + ATP + H2O = beta-D-GlcNAc-(1->4)-Mur2Ac(oyl-L-Ala-D-isoglutaminyl-L-Lys-D-Ala-D-Ala)-di-trans,octa-cis-undecaprenyl diphosphate + L-glutamate + ADP + phosphate + H(+) [RHEA:57928]
  beta-D-GlcNAc-(1->4)-Mur2Ac(oyl-L-Ala-gamma-D-Glu-L-Lys-D-Ala-D-Ala)-di-trans,octa-cis-undecaprenyl diphosphate + ATP = beta-D-GlcNAc-(1->4)-Mur2Ac(oyl-L-Ala-gamma-D-O-P-Glu-L-Lys-D-Ala-D-Ala)-di-trans,octa-cis-undecaprenyl diphosphate + ADP [RHEA:59488]
  beta-D-GlcNAc-(1->4)-Mur2Ac(oyl-L-Ala-gamma-D-O-P-Glu-L-Lys-D-Ala-D-Ala)-di-trans,octa-cis-undecaprenyl diphosphate + NH4(+) = beta-D-GlcNAc-(1->4)-Mur2Ac(oyl-L-Ala-D-isoglutaminyl-L-Lys-D-Ala-D-Ala)-di-trans,octa-cis-undecaprenyl diphosphate + phosphate + H(+) [RHEA:57932]
Other members. Genes: mviN (C7H19_17965, A0A2T1LUA3), C7H19_04080 (A0A2T1M1U9)
